Selenocompound metabolism - Streptococcus sanguinis
KEGG pathway ssa00450
Organism: Streptococcus sanguinis (Prokaryotes > Bacteria > Bacilli > Streptococcus)
Genes are placed on KEGG's reference pathway by orthology. The organism may not use every step.
Class: Metabolism > Metabolism of other amino acids

Reactions
* L-Selenocysteine => L-Alanine + Hydrogen selenide. L-Selenocysteine + Reduced acceptor <=> Hydrogen selenide + L-Alanine + Acceptor (R03599, EC 4.4.1.16). Catalysed by cysteine desulfurase / selenocysteine lyase: SSA_1954.
* L-Selenocysteine => L-Selenocystathionine. O-Phosphorylhomoserine + L-Selenocysteine <=> L-Selenocystathionine + Orthophosphate (R04944, EC 2.5.1.48). Catalysed by cystathionine gamma-synthase: metB (SSA_1737).
* L-Selenocystathionine => Selenohomocysteine. L-Selenocystathionine + H2O <=> Selenohomocysteine + Ammonia + Pyruvate (R04941, EC 4.4.1.13). Catalysed by cysteine-S-conjugate beta-lyase: SSA_1736.
* Selenohomocysteine => L-Selenomethionine. Selenohomocysteine + 5-Methyltetrahydropteroyltri-L-glutamate <=> L-Selenomethionine + Tetrahydropteroyltri-L-glutamate (R09365, EC 2.1.1.14). Catalysed by 5-methyltetrahydropteroyltriglutamate--homocysteine methyltransferase: metE (SSA_0416).
* L-Selenomethionine => Selenomethionyl-tRNA(Met). ATP + L-Selenomethionine + tRNA(Met) <=> AMP + Diphosphate + Selenomethionyl-tRNA(Met) (R04773, EC 6.1.1.10). Catalysed by methionyl-tRNA synthetase: metS (SSA_1703).
* L-Selenocysteine => L-Selenocystathionine. O-Succinyl-L-homoserine + L-Selenocysteine <=> L-Selenocystathionine + Succinate (R04946, EC 2.5.1.48). Catalysed by cystathionine gamma-synthase: metB.
* Selenite => Hydrogen selenide. Hydrogen selenide + 3 NADP+ + 3 H2O <=> Selenite + 3 NADPH + 5 H+ (R03596, EC 1.8.1.9). Catalysed by thioredoxin reductase (NADPH): SSA_1865.
* Methylselenic acid => Methaneselenol. 2 NADPH + 2 H+ + Methylselenic acid <=> 2 NADP+ + 2 H2O + Methaneselenol (R09372, EC 1.8.1.9). Catalysed by thioredoxin reductase (NADPH): SSA_1865.
